One subsystem of Flavobacterium_frigidarium_S12_bc09_testmultiplegenomes (TheMEMOLab/SalmonMicrobialGenomeAtlas_SMGA), a genome-scale metabolic model of Flavobacterium frigidarium: 4 reactions and 9 genes.

1. Sulfite reductase (ferredoxin)
   3 Oxidized ferredoxin + 3 H2O + Hydrogen sulfide ⇌ 3 Reduced ferredoxin + 2 H+ + Sulfite  (cytosol)
   Genes: Flavobacterium_frigidarium_S12_bc09__testmultiplegenomes.RAST.CDS.2810

2. Sulfate adenyltransferase, EC 2.7.7.4
   ATP + GTP + H2O + sulfate → 5-adenylyl sulfate(2-) + GDP + phosphate + Diphosphate  (cytosol)
   Genes: (Flavobacterium_frigidarium_S12_bc09__testmultiplegenomes.RAST.CDS.2814 or Flavobacterium_frigidarium_S12_bc09__testmultiplegenomes.RAST.CDS.2813) and Flavobacterium_frigidarium_S12_bc09__testmultiplegenomes.RAST.CDS.2811

3. AMP,sulfite:thioredoxin-disulfide oxidoreductase(adenosine-5-phosphosulfate-forming)
   H2O + Phosphoadenosine phosphosulfate + Reduced thioredoxin → AMP + 2 H+ + phosphate + Sulfite + Oxidized thioredoxin  (cytosol)
   Genes: Flavobacterium_frigidarium_S12_bc09__testmultiplegenomes.RAST.CDS.2815

4. Thioredoxin reductase (EC 1.8.1.9)
   H+ + NADPH + Oxidized thioredoxin ⇌ NADP+ + Reduced thioredoxin  (cytosol)
   Genes: Flavobacterium_frigidarium_S12_bc09__testmultiplegenomes.RAST.CDS.1024 or Flavobacterium_frigidarium_S12_bc09__testmultiplegenomes.RAST.CDS.2807 or Flavobacterium_frigidarium_S12_bc09__testmultiplegenomes.RAST.CDS.2538 or Flavobacterium_frigidarium_S12_bc09__testmultiplegenomes.RAST.CDS.263

Genes: Flavobacterium_frigidarium_S12_bc09__testmultiplegenomes.RAST.CDS.2810, Flavobacterium_frigidarium_S12_bc09__testmultiplegenomes.RAST.CDS.2815, Flavobacterium_frigidarium_S12_bc09__testmultiplegenomes.RAST.CDS.2814, Flavobacterium_frigidarium_S12_bc09__testmultiplegenomes.RAST.CDS.2813, Flavobacterium_frigidarium_S12_bc09__testmultiplegenomes.RAST.CDS.2811, Flavobacterium_frigidarium_S12_bc09__testmultiplegenomes.RAST.CDS.1024, Flavobacterium_frigidarium_S12_bc09__testmultiplegenomes.RAST.CDS.2807, Flavobacterium_frigidarium_S12_bc09__testmultiplegenomes.RAST.CDS.2538, Flavobacterium_frigidarium_S12_bc09__testmultiplegenomes.RAST.CDS.263

Subsystem: Sulfur metabolism